Organism: Hordeum vulgare
Source: MapMan bin assignment (PLAZA 5.0)

Phosphoglycolate phosphatase (2):
Horvu_MOREX_2H01G512300, Horvu_MOREX_5H01G290200

Glycolate oxidase (3):
Horvu_MOREX_2H01G361300, Horvu_MOREX_2H01G633600, Horvu_MOREX_5H01G606100

Aminotransferase activities (2):
Horvu_MOREX_2H01G381800, Horvu_MOREX_7H01G298800

Glycine decarboxylase complex (6):
Horvu_MOREX_1H01G090600 Horvu_MOREX_1H01G154500 Horvu_MOREX_2H01G633400 Horvu_MOREX_3H01G398500 Horvu_MOREX_6H01G213100 Horvu_MOREX_6H01G478600

Serine hydroxymethyltransferase (4):
Horvu_MOREX_2H01G682100 Horvu_MOREX_3H01G502000 Horvu_MOREX_4H01G072700 Horvu_MOREX_1H01G353100

Hydroxypyruvate reductase activities (7):
Horvu_MOREX_2H01G032200, Horvu_MOREX_2H01G032300, Horvu_MOREX_2H01G032400, Horvu_MOREX_2H01G032800, Horvu_MOREX_2H01G033000, Horvu_MOREX_3H01G199600, Horvu_MOREX_Un01G000400

Glycerate kinase (1):
Horvu_MOREX_3H01G373900

Glycerate:glycolate transporter (1):
Horvu_MOREX_1H01G322600

MapMan bin: Photosynthesis > photorespiration
Identifier: 1.3
Parent bin: Photosynthesis
Child terms with annotated genes: Photosynthesis > photorespiration > phosphoglycolate phosphatase (2); Photosynthesis > photorespiration > glycolate oxidase (3); Photosynthesis > photorespiration > aminotransferase activities (2); Photosynthesis > photorespiration > glycine decarboxylase complex (6); Photosynthesis > photorespiration > serine hydroxymethyltransferase (SHM) (4); Photosynthesis > photorespiration > hydroxypyruvate reductase activities (7); Photosynthesis > photorespiration > glycerate kinase (1); Photosynthesis > photorespiration > glycerate:glycolate transporter (1)
